Naphthalene degradation - Xenorhabdus nematophila ATCC 19061
KEGG pathway xne00626
Organism: Xenorhabdus nematophila ATCC 19061 (Prokaryotes > Bacteria > Enterobacteria > Xenorhabdus)
The steps and any description are KEGG's general ones. This genome's genes are matched to them by orthology.
Class: Metabolism > Xenobiotics biodegradation and metabolism

Reactions:
  1-Hydroxymethylnaphthalene => 1-Naphthaldehyde. 1-Hydroxymethylnaphthalene + NAD+ <=> 1-Naphthaldehyde + NADH + H+ (R06917, EC 1.1.1.1). Catalysed by S-(hydroxymethyl)glutathione dehydrogenase / alcohol dehydrogenase: adhC (XNC1_2054); acetaldehyde dehydrogenase / alcohol dehydrogenase: adhE (XNC1_2481); alcohol dehydrogenase: yiaY (XNC1_1507).
  (2-Naphthyl)methanol => 2-Naphthaldehyde. (2-Naphthyl)methanol + NAD+ <=> 2-Naphthaldehyde + NADH + H+ (R06927, EC 1.1.1.1). Catalysed by S-(hydroxymethyl)glutathione dehydrogenase / alcohol dehydrogenase: adhC; acetaldehyde dehydrogenase / alcohol dehydrogenase: adhE; alcohol dehydrogenase: yiaY.
